Hexose metabolism in Lentzea fradiae

Class: Carbohydrate metabolism. Proteins placed by automatic annotation (unreviewed entries).

Member: aldose 1-epimerase (EC 5.1.3.3). Genes: SAMN05216553_109227 (A0A1G7VGZ0)
  alpha-D-glucose = beta-D-glucose [RHEA:10264]
Other members. Genes: SAMN05216553_109257 (A0A1G7VJ73)
